Upstream protein: Nid1
Organism: Mus musculus (translated from human by orthology)
Modification: phosphorylation
Evidence: text mining, prediction, high-throughput screens or automatic expansion of pathway diagrams; not curated as such by hand; the effect may be indirect
Protein name: Nidogen-1

Proteins and sites reported downstream:
1. Ptk2: Tyr397 [REACH; PMID 28416770]; Tyr428 [REACH; PMID 28416770]